Pathway: Terpenoid backbone biosynthesis - Streptomyces mobaraensis
KEGG pathway smob00900
Organism: Streptomyces mobaraensis (Prokaryotes > Bacteria > Actinomycetota > Streptomyces)
Derived from the reference map by orthology, which does not show that the pathway is active here.
Class: Metabolism > Metabolism of terpenoids and polyketides

Terpenoids, also known as isoprenoids, are a large class of natural products consisting of isoprene (C5) units. There are two biosynthetic pathways, the mevalonate pathway and the non-mevalonate pathway or the MEP/DOXP pathway, for the terpenoid building blocks: isopentenyl diphosphate (IPP) and dimethylallyl diphosphate (DMAPP). The action of prenyltransferases then generates higher-order building blocks: geranyl diphosphate (GPP), farsenyl diphosphate (FPP), and geranylgeranyl diphosphate (GGPP), which are the precursors of monoterpenoids (C10), sesquiterpenoids (C15), and diterpenoids (C20), respectively. Condensation of these building blocks gives rise to the precursors of sterols (C30) and carotenoids (C40). The MEP/DOXP pathway is absent in higher animals and fungi, but in green plants the MEP/DOXP and mevalonate pathways co-exist in separate cellular compartments. The MEP/DOXP pathway, operating in the plastids, is responsible for the formation of essential oil monoterpenes and linalyl acetate, some sesquiterpenes, diterpenes, and carotenoids and phytol. The mevalonate pathway, operating in the cytosol, gives rise to triterpenes, sterols, and most sesquiterpenes.

C5 isoprenoid biosynthesis, non-mevalonate pathway (module M00096, complete in this genome):
1) D-Glyceraldehyde 3-phosphate + Pyruvate <=> 1-Deoxy-D-xylulose 5-phosphate. Pyruvate + D-Glyceraldehyde 3-phosphate <=> 1-Deoxy-D-xylulose 5-phosphate + CO2 (R05636, EC 2.2.1.7). Catalysed by 1-deoxy-D-xylulose-5-phosphate synthase: J7W19_24950, J7W19_27255, J7W19_28690.
2) 1-Deoxy-D-xylulose 5-phosphate => 2-C-Methyl-D-erythritol 4-phosphate. 2-C-Methyl-D-erythritol 4-phosphate + NADP+ <=> 1-Deoxy-D-xylulose 5-phosphate + NADPH + H+ (R05688, EC 1.1.1.267). Catalysed by 1-deoxy-D-xylulose-5-phosphate reductoisomerase: J7W19_23805.
3) 2-C-Methyl-D-erythritol 4-phosphate => 4-(Cytidine 5'-diphospho)-2-C-methyl-D-erythritol. 2-C-Methyl-D-erythritol 4-phosphate + CTP <=> 4-(Cytidine 5'-diphospho)-2-C-methyl-D-erythritol + Diphosphate (R05633, EC 2.7.7.60). Catalysed by 2-C-methyl-D-erythritol 4-phosphate cytidylyltransferase: J7W19_18745.
4) 4-(Cytidine 5'-diphospho)-2-C-methyl-D-erythritol => 2-Phospho-4-(cytidine 5'-diphospho)-2-C-methyl-D-erythritol. 4-(Cytidine 5'-diphospho)-2-C-methyl-D-erythritol + ATP <=> 2-Phospho-4-(cytidine 5'-diphospho)-2-C-methyl-D-erythritol + ADP (R05634, EC 2.7.1.148). Catalysed by 4-diphosphocytidyl-2-C-methyl-D-erythritol kinase: J7W19_12885.
5) 2-Phospho-4-(cytidine 5'-diphospho)-2-C-methyl-D-erythritol => 2-C-Methyl-D-erythritol 2,4-cyclodiphosphate. 2-Phospho-4-(cytidine 5'-diphospho)-2-C-methyl-D-erythritol <=> 2-C-Methyl-D-erythritol 2,4-cyclodiphosphate + CMP (R05637, EC 4.6.1.12). Catalysed by 2-C-methyl-D-erythritol 2,4-cyclodiphosphate synthase: J7W19_18750.
6) 2-C-Methyl-D-erythritol 2,4-cyclodiphosphate => 1-Hydroxy-2-methyl-2-butenyl 4-diphosphate. 2-C-Methyl-D-erythritol 2,4-cyclodiphosphate + 2 Reduced ferredoxin <=> 1-Hydroxy-2-methyl-2-butenyl 4-diphosphate + H2O + 2 Oxidized ferredoxin (R08689, EC 1.17.7.1). Catalysed by (E)-4-hydroxy-3-methylbut-2-enyl-diphosphate synthase: ispG (J7W19_23815), ispG (J7W19_27250), ispG (J7W19_28695). Alternatively: 1-Hydroxy-2-methyl-2-butenyl 4-diphosphate + H2O + Oxidized flavodoxin <=> 2-C-Methyl-D-erythritol 2,4-cyclodiphosphate + Reduced flavodoxin (R10859, EC 1.17.7.3). Catalysed by (E)-4-hydroxy-3-methylbut-2-enyl-diphosphate synthase: ispG.
7) 1-Hydroxy-2-methyl-2-butenyl 4-diphosphate => Isopentenyl diphosphate. 1-Hydroxy-2-methyl-2-butenyl 4-diphosphate + 2 Reduced ferredoxin + 2 H+ <=> Isopentenyl diphosphate + 2 Oxidized ferredoxin + H2O (R05884, EC 1.17.7.4). Catalysed by 4-hydroxy-3-methylbut-2-en-1-yl diphosphate reductase: J7W19_20790, J7W19_28705.
8) Isopentenyl diphosphate <=> Dimethylallyl diphosphate (R01123, EC 5.3.3.2). Catalysed by isopentenyl-diphosphate Delta-isomerase: idi (J7W19_27165).

C10-C20 isoprenoid biosynthesis, bacteria (module M00364, complete in this genome):
1) Dimethylallyl diphosphate + Isopentenyl diphosphate => Geranyl diphosphate. Dimethylallyl diphosphate + Isopentenyl diphosphate <=> Diphosphate + Geranyl diphosphate (R01658, EC 2.5.1.1). Catalysed by geranylgeranyl diphosphate synthase, type I: J7W19_27230, J7W19_27440, J7W19_28700.
2) Geranyl diphosphate + Isopentenyl diphosphate => trans,trans-Farnesyl diphosphate. Geranyl diphosphate + Isopentenyl diphosphate <=> Diphosphate + trans,trans-Farnesyl diphosphate (R02003, EC 2.5.1.10). Catalysed by geranylgeranyl diphosphate synthase, type I: J7W19_27230, J7W19_27440, J7W19_28700.
3) trans,trans-Farnesyl diphosphate + Isopentenyl diphosphate => Geranylgeranyl diphosphate. trans,trans-Farnesyl diphosphate + Isopentenyl diphosphate <=> Diphosphate + Geranylgeranyl diphosphate (R02061, EC 2.5.1.29). Catalysed by geranylgeranyl diphosphate synthase, type I: J7W19_27230, J7W19_27440, J7W19_28700.

Further reactions:
- Acetyl-CoA <=> Acetoacetyl-CoA. 2 Acetyl-CoA <=> CoA + Acetoacetyl-CoA (R00238, EC 2.3.1.9). Catalysed by acetyl-CoA C-acetyltransferase: J7W19_22385, J7W19_27090, J7W19_12535.
- trans-Anhydromevalonate 5-phosphate => Isopentenyl phosphate. trans-Anhydromevalonate 5-phosphate <=> Isopentenyl phosphate + CO2 (R12895, EC 4.1.1.126). Catalysed by flavin prenyltransferase: J7W19_14555.
- Geranyl diphosphate + Isopentenyl diphosphate => 2-cis,6-trans-Farnesyl diphosphate. Geranyl diphosphate + Isopentenyl diphosphate <=> 2-cis,6-trans-Farnesyl diphosphate + Diphosphate (R08528, EC 2.5.1.68). Catalysed by short-chain Z-isoprenyl diphosphate synthase: J7W19_20645.
- 1-Hydroxy-2-methyl-2-butenyl 4-diphosphate => Dimethylallyl diphosphate. Dimethylallyl diphosphate + 2 Oxidized ferredoxin + H2O <=> 1-Hydroxy-2-methyl-2-butenyl 4-diphosphate + 2 Reduced ferredoxin + 2 H+ (R08210, EC 1.17.7.4). Catalysed by 4-hydroxy-3-methylbut-2-en-1-yl diphosphate reductase: J7W19_20790, J7W19_28705.
- trans,trans-Farnesyl diphosphate => di-trans,poly-cis-Undecaprenyl diphosphate. trans,trans-Farnesyl diphosphate + 8 Isopentenyl diphosphate <=> di-trans,poly-cis-Undecaprenyl diphosphate + 8 Diphosphate (R06447, EC 2.5.1.31). Catalysed by undecaprenyl diphosphate synthase: J7W19_10215.

Compounds on the reference map, across all species:
Pyruvate; Acetyl-CoA; D-Glyceraldehyde 3-phosphate; Isopentenyl diphosphate; Dimethylallyl diphosphate; Acetoacetyl-CoA; Geranyl diphosphate; Geranylgeranyl diphosphate; (S)-3-Hydroxy-3-methylglutaryl-CoA; (R)-Mevalonate; trans,trans-Farnesyl diphosphate; (R)-5-Phosphomevalonate; (2E,6E)-Farnesol; (R)-5-Diphosphomevalonate; all-trans-Hexaprenyl diphosphate; cis-1,4-Polyisoprene; 2-trans,6-trans-Farnesal; all-trans-Nonaprenyl diphosphate; all-trans-Octaprenyl diphosphate; all-trans-Heptaprenyl diphosphate; Protein C-terminal S-farnesyl-L-cysteine; di-trans,poly-cis-Undecaprenyl diphosphate; Protein C-terminal S-farnesyl-L-cysteine methyl ester; Phytyl diphosphate; ditrans,polycis-Polyprenyl diphosphate; Polyprenol; 2-C-Methyl-D-erythritol 4-phosphate; 4-(Cytidine 5'-diphospho)-2-C-methyl-D-erythritol; 2-Phospho-4-(cytidine 5'-diphospho)-2-C-methyl-D-erythritol; 1-Deoxy-D-xylulose 5-phosphate; 2-C-Methyl-D-erythritol 2,4-cyclodiphosphate; 1-Hydroxy-2-methyl-2-butenyl 4-diphosphate; Isoprene; 2-cis,6-trans-Farnesyl diphosphate; all-trans-Decaprenyl diphosphate; trans,octacis-Decaprenyl diphosphate; Farnesylcysteine; 2-cis,6-cis-Farnesyl diphosphate; tritrans,heptacis-Undecaprenyl diphosphate; trans,polycis-Polyprenyl diphosphate; S-Farnesyl protein; trans,trans-Farnesyl phosphate; Isopentenyl phosphate; (R)-Mevalonate 3-phosphate; (R)-Mevalonate 3,5-bisphosphate; trans-Anhydromevalonate 5-phosphate

Modules complete in this genome:
- C10-C20 isoprenoid biosynthesis, bacteria (M00364)
- C10-C20 isoprenoid biosynthesis, archaea (M00365)
- C5 isoprenoid biosynthesis, non-mevalonate pathway (M00096)

Related pathways:
- Glycolysis / Gluconeogenesis; Ubiquinone and other terpenoid-quinone biosynthesis; Cysteine and methionine metabolism; Carotenoid biosynthesis; Sesquiterpenoid and triterpenoid biosynthesis
